MapMan bin: Protein homeostasis > ubiquitin-proteasome system > 26S proteasome > 20S core particle > beta-type components > component beta type-2
Species: Pisum sativum
Database: MapMan bin assignment (PLAZA 5.0)
Identifier: 19.2.5.1.2.2
Parent bin: Protein homeostasis > ubiquitin-proteasome system > 26S proteasome > 20S core particle > beta-type components

Genes assigned to this bin (2):
- Psat3g160960
- Psat3g171680
